Glycolysis in Halogeometricum borinquense DSM 11551

Class: Carbohydrate degradation. Proteins placed by automatic annotation (unreviewed entries).

Sub-pathway: D-glyceraldehyde 3-phosphate and glycerone phosphate from D-glucose
Step 2 of 4: glucose-6-phosphate isomerase (EC 5.3.1.9). Genes: pgi (Hbor_05630, E4NMK9)
  alpha-D-glucose 6-phosphate = beta-D-fructose 6-phosphate [RHEA:11816]

Sub-pathway: D-glyceraldehyde 3-phosphate from glycerone phosphate
Step 1 of 1: triose-phosphate isomerase (EC 5.3.1.1). Genes: tpiA (Hbor_19250, E4NNF4)
  D-glyceraldehyde 3-phosphate = dihydroxyacetone phosphate [RHEA:18585]

Sub-pathway: pyruvate from D-glyceraldehyde 3-phosphate
Step 1 of 5: glyceraldehyde-3-phosphate dehydrogenase (phosphorylating) (EC 1.2.1.12); glyceraldehyde-3-phosphate dehydrogenase (NAD(P)(+)) (phosphorylating) (EC 1.2.1.59). Genes: gap (Hbor_26990, E4NTU1)
  D-glyceraldehyde 3-phosphate + phosphate + NAD(+) = (2R)-3-phospho-glyceroyl phosphate + NADH + H(+) [RHEA:10300]
  D-glyceraldehyde 3-phosphate + phosphate + NADP(+) = (2R)-3-phospho-glyceroyl phosphate + NADPH + H(+) [RHEA:10296]
Step 2 of 5: phosphoglycerate kinase (EC 2.7.2.3). Genes: pgk (Hbor_27010, E4NTU3)
  (2R)-3-phosphoglycerate + ATP = (2R)-3-phospho-glyceroyl phosphate + ADP [RHEA:14801]
Step 3 of 5: phosphoglycerate mutase (2,3-diphosphoglycerate-dependent) (EC 5.4.2.11); phosphoglycerate mutase (2,3-diphosphoglycerate-independent) (EC 5.4.2.12). Genes: gpmI (Hbor_08990, E4NPD9)
  (2R)-2-phosphoglycerate = (2R)-3-phosphoglycerate [RHEA:15901]
Step 4 of 5: phosphopyruvate hydratase (EC 4.2.1.11). Genes: eno (Hbor_12470, E4NRP9)
  (2R)-2-phosphoglycerate = phosphoenolpyruvate + H2O [RHEA:10164]
Step 5 of 5: pyruvate kinase (EC 2.7.1.40). Genes: Hbor_24110 (E4NRC8)
  pyruvate + ATP = phosphoenolpyruvate + ADP + H(+) [RHEA:18157]
